MapMan bin: RNA processing > organelle machinery > pre-mRNA splicing > plastidial RNA splicing > group-II intron splicing > CRS2-CAF splicing factor complexes > component CAF
Species: Oryza sativa ssp. indica
Database: MapMan bin assignment (PLAZA 5.0)
Identifier: 16.11.4.1.1.9.2
Parent bin: RNA processing > organelle machinery > pre-mRNA splicing > plastidial RNA splicing > group-II intron splicing > CRS2-CAF splicing factor complexes

Genes assigned to this bin (1):
- OsR498G0100819700.01
